Organism: Klebsiella pneumoniae IS43. Proteins placed by automatic annotation (unreviewed entries).

Member: tagaturonate reductase (EC 1.1.1.58). Genes: uxaB (W1DPI7)
  D-altronate + NAD(+) = keto-D-tagaturonate + NADH + H(+) [RHEA:17813]
Member: mannonate dehydratase (EC 4.2.1.8). Genes: uxuA (W1DI53)
  D-mannonate = 2-dehydro-3-deoxy-D-gluconate + H2O [RHEA:20097]
Member: glucuronate isomerase (EC 5.3.1.12). Genes: uxaC (W1DV39)
  aldehydo-D-galacturonate = keto-D-tagaturonate [RHEA:27702]
  D-glucuronate = D-fructuronate [RHEA:13049]

Pathway: pentose and glucuronate interconversion (carbohydrate metabolism) in Klebsiella pneumoniae IS43.
